MapMan bin: Protein modification > phosphorylation > TKL protein kinase superfamily > RLCK-VIII receptor-like protein kinase families
Species: Medicago truncatula
Database: MapMan bin assignment (PLAZA 5.0)
Identifier: 18.4.1.38
Parent bin: Protein modification > phosphorylation > TKL protein kinase superfamily
Child terms with annotated genes: Protein modification > phosphorylation > TKL protein kinase superfamily > RLCK-VIII receptor-like protein kinase families > receptor-like protein kinase (RLCK-VIII) (6); Protein modification > phosphorylation > TKL protein kinase superfamily > RLCK-VIII receptor-like protein kinase families > receptor-like protein kinase (RLCK-VIII-sis) (2)

Protein modification > phosphorylation > TKL protein kinase superfamily > RLCK-VIII receptor-like protein kinase families > receptor-like protein kinase (RLCK-VIII) (6):
Medtr1g054340 Medtr1g086230 Medtr1g116520 Medtr3g019120 Medtr4g123870 Medtr7g093610

Protein modification > phosphorylation > TKL protein kinase superfamily > RLCK-VIII receptor-like protein kinase families > receptor-like protein kinase (RLCK-VIII-sis) (2):
Medtr2g094910, Medtr4g058710
